One subsystem of EMBL GEMs Streptomyces flavovariabilis NRRL B 16367, a genome-scale metabolic model of Streptomyces flavovariabilis NRRL B 16367: 13 reactions and 14 genes.
The model file names no subsystems; reactions are grouped by the subsystem or pathway that their identifiers have in BiGG, VMH, KEGG or MetaCyc, so a group may be only a fragment of its pathway.

1. Glycolaldehyde dehydrogenase, EC 1.2.1.21
   Glycolaldehyde + H2O + NAD+ => Glycolate + 2 H+ + NADH  (cytosol)
   Genes: WP_031132803.1 or WP_031133297.1 or WP_031134462.1 or WP_031140340.1

2. 2-amino-4-hydroxy-6-hydroxymethyldihydropteridine diphosphokinase
   ATP + 2 Amino 4 hydroxy 6 hydroxymethyl 7 8 dihydropteridine => AMP + H+ + 2 Amino 4 hydroxy 6 hydroxymethyl 7 8 dihydropteridine diphosphate  (cytosol)
   Genes: WP_031140305.1

3. Dihydropteroate synthase, EC 2.5.1.15
   4-Aminobenzoate + 2 Amino 4 hydroxy 6 hydroxymethyl 7 8 dihydropteridine diphosphate => Dihydropteroate + Diphosphate  (cytosol)
   Genes: WP_031132445.1 or WP_078899399.1

4. Methylenetetrahydrofolate dehydrogenase (NADP), EC 1.5.1.5
   5,10-Methylenetetrahydrofolate + NADP+ <=> 5,10-Methenyltetrahydrofolate + NADPH  (cytosol)
   Genes: WP_031132966.1

5. Methenyltetrahydrofolate cyclohydrolase, EC 3.5.4.9
   H2O + 5,10-Methenyltetrahydrofolate <=> 10-Formyltetrahydrofolate + H+  (cytosol)
   Genes: WP_031132966.1

6. Formyltetrahydrofolate deformylase, EC 3.5.1.10
   10-Formyltetrahydrofolate + H2O => Formate + H+ + 5,6,7,8-Tetrahydrofolate  (cytosol)
   Genes: WP_031136016.1

7. Tetrahydrofolate aminomethyltransferase, EC 2.1.2.10
   H2O + 5,10-Methenyltetrahydrofolate => 5-Formyltetrahydrofolate + H+  (cytosol)
   Genes: WP_031132925.1

8. Aminomethyltransferase, EC 2.1.2.10
   5-Formyltetrahydrofolate + H+ => H2O + 5,10-Methenyltetrahydrofolate  (cytosol)
   Genes: WP_031137903.1 or WP_078899318.1

9. 5 formethyltetrahydrofolate cyclo ligase, EC 6.3.3.2
   5-Formyltetrahydrofolate + ATP => ADP + 5,10-Methenyltetrahydrofolate + Phosphate  (cytosol)
   Genes: WP_078899318.1

10. Methylenetetrahydrofolate dehydrogenase  NAD, EC 1.5.1.15
   5,10-Methylenetetrahydrofolate + NAD+ => 5,10-Methenyltetrahydrofolate + NADH  (cytosol)
   Genes: WP_031132966.1 or WP_031134947.1

11. 5,10-methylenetetrahydrofolate reductase (NADH), EC 1.5.1.20
   2 H+ + 5,10-Methylenetetrahydrofolate + NADH => 5-Methyltetrahydrofolate + NAD+  (cytosol)
   Genes: WP_031131947.1

12. 5,10-methylenetetrahydrofolate reductase (NADH), EC 1.5.1.20
   H+ + 5,10-Methylenetetrahydrofolate + NADH => 5-Methyltetrahydrofolate + NAD+  (cytosol)
   Genes: WP_031131947.1

13. 5 10 methylenetetrahydrofolatereductase  NADPH, EC 1.5.1.20
   2 H+ + 5,10-Methylenetetrahydrofolate + NADPH => 5-Methyltetrahydrofolate + NADP+  (cytosol)
   Genes: WP_031131947.1

Subsystem: Folate Metabolism